One subsystem of Gut microbiome atlas model msp_1082, a genome-scale metabolic model of unclassified Clostridiales 1 (metagenomic species pangenome msp_1082): 17 reactions.
The model file names no subsystems; reactions are grouped by the subsystem or pathway that their identifiers have in BiGG, VMH, KEGG or MetaCyc, so a group may be only a fragment of its pathway.

1. UDPglucose 4-epimerase, EC 5.1.3.2
   UDP-glucose <-> UDP-galactose  (cytosol)

2. UDPglucose:alpha-D-galactose-1-phosphate uridylyltransferase, EC 2.7.7.12
   UDP-glucose + D-Galactose 1-phosphate <-> UDP-galactose + Glucose-1-phosphate  (cytosol)

3. Galactosylglycerol galactohydrolase, EC 3.2.1.22
   H2O + Galactosylglycerol -> Glycerol + Galactose  (cytosol)

4. ATP:D-galactose 1-phosphotransferase, EC 2.7.1.6
   ATP + Galactose -> ADP + D-Galactose 1-phosphate  (cytosol)

5. 1-alpha-D-Galactosyl-myo-inositol galactohydrolase, EC 3.2.1.22
   H2O + Galactinol -> Galactose + L-Inositol  (cytosol)

6. Epimelibiose galactohydrolase, EC 3.2.1.22
   H2O + Epimelibiose -> Galactose + D-Mannose  (cytosol)

7. Melibiitol galactohydrolase, EC 3.2.1.22
   H2O + Melibiitol -> Galactose + Sorbitol  (cytosol)

8. D-Galactonate hydro-lyase, EC 4.2.1.6
   D-Galactonate -> H2O + 2-Dehydro-3-deoxy-D-galactonate  (cytosol)

9. ATP:D-tagatose-6-phosphate 1-phosphotransferase, EC 2.7.1.11, 2.7.1.144, 2.7.1.145, 2.7.1.56
   ATP + D-Tagatose 6-phosphate -> ADP + D-Tagatose 1,6-biphosphate  (cytosol)

10. ITP:D-Tagatose 6-phosphate 1-phosphotransferase, EC 2.7.1.11
   ITP + D-Tagatose 6-phosphate <-> IDP + D-Tagatose 1,6-biphosphate  (cytosol)

11. CTP:D-Tagatose 6-phosphate 1-phosphotransferase, EC 2.7.1.11
   CTP + D-Tagatose 6-phosphate -> CDP + D-Tagatose 1,6-biphosphate  (cytosol)

12. UTP:D-Tagatose 6-phosphate 1-phosphotransferase, EC 2.7.1.11
   UTP + D-Tagatose 6-phosphate -> UDP + D-Tagatose 1,6-biphosphate  (cytosol)

13. a-galactosidase (stachyose), EC 3.2.1.22
   H2O + Stachyose -> Galactose + Melitose  (cytosol)

14. Raffinose galactohydrolase, EC 3.2.1.22
   H2O + Melitose -> Sucrose + Galactose  (cytosol)

15. alpha-D-Glucoside glucohydrolase, EC 3.2.1.20, 3.2.1.26, 3.2.1.48
   H2O + Sucrose -> D-Glucose + D-Fructose  (cytosol)

16. rxn03838, EC 3.2.1.22
   H2O + Manninotriose -> Galactose + Melibiose  (cytosol)

17. alpha-D-Glucoside glucohydrolase, EC 3.2.1.20, 3.2.1.22
   H2O + Melibiose -> D-Glucose + Galactose  (cytosol)

Subsystem: Galactose metabolism